beta-Alanine metabolism - Thermococcus aggregans
KEGG pathway tagg00410
Organism: Thermococcus aggregans (Prokaryotes > Archaea > Methanobacteriota > Thermococcus)
Derived from the reference map by orthology, which does not show that the pathway is active here.
Only part of this genome's gene assignments is listed here.
Class: Metabolism > Metabolism of other amino acids

Reactions
* L-Aspartate => beta-Alanine. L-Aspartate <=> beta-Alanine + CO2 (R00489, EC 4.1.1.11). Catalysed by tyrosine decarboxylase / aspartate 1-decarboxylase: mfnA (NF865_00760).
